Organism: [Pantoea] beijingensis. Proteins placed by automatic annotation (unreviewed entries).

Member: glucose-1-phosphate adenylyltransferase (EC 2.7.7.27). Genes: glgC (ED28_08530, A0A443IEC6)
  alpha-D-glucose 1-phosphate + ATP + H(+) = ADP-alpha-D-glucose + diphosphate [RHEA:12120]
Member: starch synthase (EC 2.4.1.21). Genes: glgA (ED28_08535, A0A443IEE2)
  [(1->4)-alpha-D-glucosyl](n) + ADP-alpha-D-glucose = [(1->4)-alpha-D-glucosyl](n+1) + ADP + H(+) [RHEA:18189]
Other members. Genes: glgB (ED28_08520, A0A443IEC8)

Pathway: glycogen biosynthesis (glycan biosynthesis) in [Pantoea] beijingensis.
